S-adenosylmethioninamine biosynthesis in Komagataeibacter sucrofermentans

Class: Amine and polyamine biosynthesis. Proteins placed by automatic annotation (unreviewed entries).

Sub-pathway: S-adenosylmethioninamine from S-adenosyl-L-methionine
Step 1 of 1: adenosylmethionine decarboxylase (EC 4.1.1.50). Genes: speD (CFR77_09960, A0A318QJK1)
  S-adenosyl-L-methionine + H(+) = S-adenosyl 3-(methylsulfanyl)propylamine + CO2 [RHEA:15981]
